Arginine and proline metabolism - Desulfurella acetivorans
KEGG pathway dav00330
Organism: Desulfurella acetivorans (Prokaryotes > Bacteria > Campylobacterota > Desulfurella)
Projected from a reference pathway through KEGG orthologs, so not all of it need apply to this organism.
Class: Metabolism > Amino acid metabolism

Polyamine biosynthesis, arginine => agmatine => putrescine => spermidine (module M00133, complete in this genome)
Step 1: L-Arginine => Agmatine. L-Arginine <=> Agmatine + CO2 (R00566, EC 4.1.1.19). Catalysed by arginine decarboxylase: DESACE_05730.
Step 2: Agmatine => Putrescine. Agmatine + H2O <=> Putrescine + Urea (R01157, EC 3.5.3.11). Catalysed by agmatinase: DESACE_05725.
Step 3: New starting compound: S-Adenosyl-L-methionine => S-Adenosylmethioninamine. S-Adenosyl-L-methionine + H+ <=> S-Adenosylmethioninamine + CO2 (R00178, EC 4.1.1.50). Catalysed by S-adenosylmethionine decarboxylase: DESACE_05735.
Step 4: S-Adenosylmethioninamine + Putrescine => Spermidine. S-Adenosylmethioninamine + Putrescine <=> 5'-Methylthioadenosine + Spermidine (R01920, EC 2.5.1.16). Catalysed by spermidine synthase: DESACE_05220.

Proline biosynthesis, glutamate => proline (module M00015, complete in this genome)
Step 1: L-Glutamate => L-Glutamyl 5-phosphate. ATP + L-Glutamate <=> ADP + L-Glutamyl 5-phosphate (R00239, EC 2.7.2.11). Catalysed by glutamate 5-kinase: DESACE_07290.
Step 2: L-Glutamyl 5-phosphate => L-Glutamate 5-semialdehyde. L-Glutamate 5-semialdehyde + Orthophosphate + NADP+ <=> L-Glutamyl 5-phosphate + NADPH + H+ (R03313, EC 1.2.1.41). Catalysed by glutamate-5-semialdehyde dehydrogenase: proA (DESACE_07295).
Step 3: L-Glutamate 5-semialdehyde <=> (S)-1-Pyrroline-5-carboxylate. L-Glutamate 5-semialdehyde <=> (S)-1-Pyrroline-5-carboxylate + H2O (R03314). Non-enzymatic.
Step 4: (S)-1-Pyrroline-5-carboxylate <=> L-Proline. L-Proline + NADP+ <=> (S)-1-Pyrroline-5-carboxylate + NADPH + H+ (R01251, EC 1.5.1.2). Catalysed by pyrroline-5-carboxylate reductase: DESACE_03785.

Proline degradation, proline => glutamate (module M00970, complete in this genome)
Step 1: L-Proline => (S)-1-Pyrroline-5-carboxylate. L-Proline + Quinone <=> (S)-1-Pyrroline-5-carboxylate + Hydroquinone (R01253, EC 1.5.5.2). Catalysed by proline dehydrogenase: DESACE_02240.
Step 2: (S)-1-Pyrroline-5-carboxylate <=> L-Glutamate 5-semialdehyde. L-Glutamate 5-semialdehyde <=> (S)-1-Pyrroline-5-carboxylate + H2O (R03314). Non-enzymatic.
Step 3: L-Glutamate 5-semialdehyde => L-Glutamate. L-Glutamate 5-semialdehyde + NADP+ + H2O <=> L-Glutamate + NADPH + H+ (R13148, EC 1.2.1.88). Catalysed by 1-pyrroline-5-carboxylate dehydrogenase: DESACE_02245.

Further reactions
* (S)-1-Pyrroline-5-carboxylate <=> L-Proline. L-Proline + NAD+ <=> (S)-1-Pyrroline-5-carboxylate + NADH + H+ (R01248, EC 1.5.1.2). Catalysed by pyrroline-5-carboxylate reductase: DESACE_03785.
* 4-Guanidinobutanamide => 4-Guanidinobutanoate. 4-Guanidinobutanamide + H2O <=> 4-Guanidinobutanoate + Ammonia (R03180, EC 3.5.1.4). Catalysed by amidase: DESACE_04840.
* L-Glutamate 5-semialdehyde => L-Glutamate. L-Glutamate 5-semialdehyde + NAD+ + H2O <=> L-Glutamate + NADH + H+ (R00245, EC 1.2.1.88). Catalysed by 1-pyrroline-5-carboxylate dehydrogenase: DESACE_02245.
* (S)-1-Pyrroline-5-carboxylate => L-Glutamate. (S)-1-Pyrroline-5-carboxylate + NAD+ + 2 H2O <=> L-Glutamate + NADH + H+ (R00707, EC 1.2.1.88). Catalysed by 1-pyrroline-5-carboxylate dehydrogenase: DESACE_02245.
* L-1-Pyrroline-3-hydroxy-5-carboxylate => Hydroxyproline. Hydroxyproline + NAD+ <=> L-1-Pyrroline-3-hydroxy-5-carboxylate + NADH + H+ (R03291, EC 1.5.1.2). Catalysed by pyrroline-5-carboxylate reductase: DESACE_03785.
* Hydroxyproline => (S)-1-Pyrroline-5-carboxylate. Hydroxyproline <=> (S)-1-Pyrroline-5-carboxylate + H2O (R11819, EC 4.2.1.172). Catalysed by trans-4-hydroxy-L-proline dehydratase: DESACE_04125.
* L-1-Pyrroline-3-hydroxy-5-carboxylate => Hydroxyproline. Hydroxyproline + NADP+ <=> L-1-Pyrroline-3-hydroxy-5-carboxylate + NADPH + H+ (R03293, EC 1.5.1.2). Catalysed by pyrroline-5-carboxylate reductase: DESACE_03785.
* L-4-Hydroxyglutamate semialdehyde => L-erythro-4-Hydroxyglutamate. L-erythro-4-Hydroxyglutamate + NADH + H+ <=> L-4-Hydroxyglutamate semialdehyde + NAD+ + H2O (R05051, EC 1.2.1.88). Catalysed by 1-pyrroline-5-carboxylate dehydrogenase: DESACE_02245.
* L-erythro-4-Hydroxyglutamate => (4R)-4-Hydroxy-2-oxoglutarate. L-erythro-4-Hydroxyglutamate + 2-Oxoglutarate <=> (4R)-4-Hydroxy-2-oxoglutarate + L-Glutamate (R05052, EC 2.6.1.1). Catalysed by aspartate aminotransferase: DESACE_07585, DESACE_09015.
* L-1-Pyrroline-3-hydroxy-5-carboxylate => L-erythro-4-Hydroxyglutamate. L-1-Pyrroline-3-hydroxy-5-carboxylate + NAD+ + 2 H2O <=> L-erythro-4-Hydroxyglutamate + NADH + H+ (R04444, EC 1.2.1.88). Catalysed by 1-pyrroline-5-carboxylate dehydrogenase: DESACE_02245.
* L-1-Pyrroline-3-hydroxy-5-carboxylate => L-erythro-4-Hydroxyglutamate. L-1-Pyrroline-3-hydroxy-5-carboxylate + NADP+ + 2 H2O <=> L-erythro-4-Hydroxyglutamate + NADPH + H+ (R04445, EC 1.2.1.88). Catalysed by 1-pyrroline-5-carboxylate dehydrogenase: DESACE_02245.

Modules complete in this genome
* Polyamine biosynthesis, arginine => agmatine => putrescine => spermidine (M00133)
* Proline biosynthesis, glutamate => proline (M00015)
* Proline degradation, proline => glutamate (M00970)
